Glycine biosynthesis I

Organism: Panicum hallii ("FIL2")
Source: Plant Reactome R-PHA-1119311; GO: glycine biosynthetic process (GO:0006545)

Inferred computationally, by protein orthology, from the curated rice pathway; names of forms and residue numbers follow that pathway's proteins.

Parent pathway: Amino acid biosynthesis

Steps:

Step 1: Glycine hydroxymethyltransferase
Reaction: L-Ser + THF => 5,10-methylene-THF + Gly + H2O
Location: cytosol
Catalysed by: GQ55_9G092200 [mitochondrial matrix], glycine hydroxymethyltransferase activity (EC 2.1.2.1)
Where:
  L-Ser = L-serine zwitterion
  THF = (6S)-5,6,7,8-tetrahydrofolate(2-)
  5,10-methylene-THF = (6R)-5,10-methylenetetrahydrofolic acid
  Gly = glycine zwitterion
Follows, from another pathway: dihydrofolate reductase (in Tetrahydrofolate biosynthesis I)
Leads on, in another pathway, to: folylpolyglutamate synthetase (in Folate polyglutamylation I); Formate--tetrahydrofolate ligase (in Folate polyglutamylation I); a 5,10-methylene-tetrahydrofolate+L-glutamate+ATP->a 5,10-methylene-tetrahydrofolate+phosphate+ADP (in Folate polyglutamylation I)

Genes (1): GQ55_9G092200